Pinene, camphor and geraniol degradation - Halomicrobium mukohataei
KEGG pathway hmu00907
Organism: Halomicrobium mukohataei (Prokaryotes > Archaea > Methanobacteriota > Halomicrobium)
The steps and any description are KEGG's general ones. This genome's genes are matched to them by orthology.
Class: Metabolism > Metabolism of terpenoids and polyketides

[Reactions]
- 7-Methyl-3-oxo-6-octenoyl-CoA => 5-Methylhex-4-enoyl-CoA. 7-Methyl-3-oxo-6-octenoyl-CoA + CoA <=> 5-Methylhex-4-enoyl-CoA + Acetyl-CoA (R08091, EC 2.3.1.16). Catalysed by acetyl-CoA acyltransferase: Hmuk_0736.
- 5-Methyl-3-oxo-4-hexenoyl-CoA => 3-Methylcrotonyl-CoA. 5-Methyl-3-oxo-4-hexenoyl-CoA + CoA <=> 3-Methylcrotonyl-CoA + Acetyl-CoA (R08095, EC 2.3.1.16). Catalysed by acetyl-CoA acyltransferase: Hmuk_0736.
